MapMan bin: Lipid metabolism > glycerolipid biosynthesis > phosphatidylcholine > choline homeostasis > phosphocholine phosphatase
Species: Triticum aestivum
Database: MapMan bin assignment (PLAZA 5.0)
Identifier: 5.2.5.5.1
Parent bin: Lipid metabolism > glycerolipid biosynthesis > phosphatidylcholine > choline homeostasis

Genes assigned to this bin (17):
- TraesCS3B03G0823400
- LOC123074744 (inorganic pyrophosphatase 1)
- LOC123074745 (inorganic pyrophosphatase 1)
- TraesCS3B03G0823300
- LOC123062040 (inorganic pyrophosphatase 1)
- LOC123166781 (inorganic pyrophosphatase 2)
- LOC123070061 (thiamine phosphate phosphatase-like protein)
- LOC123152356 (inorganic pyrophosphatase 2)
- LOC123065665 (inorganic pyrophosphatase 1)
- LOC123070764 (inorganic pyrophosphatase 1)
- LOC123065667 (inorganic pyrophosphatase 1)
- LOC123074743 (inorganic pyrophosphatase 1)
- TraesCS7B03G1006400
- LOC123061420 (thiamine phosphate phosphatase-like protein)
- LOC123154547 (inorganic pyrophosphatase 2)
- LOC123078516 (thiamine phosphate phosphatase-like protein)
- LOC123160954 (inorganic pyrophosphatase 2)
